Glyoxylate cycle in Kitasatospora atroaurantiaca

Class: Carbohydrate metabolism. Proteins placed by automatic annotation (unreviewed entries).

Sub-pathway: (S)-malate from isocitrate
Step 2 of 2: malate synthase (EC 2.3.3.9). Genes: FB465_5815 (A0A561EYH0)
  glyoxylate + acetyl-CoA + H2O = (S)-malate + CoA + H(+) [RHEA:18181]
